Organism: Aspergillus tanneri. Proteins placed by automatic annotation (unreviewed entries).

Member: 2-(3-amino-3-carboxypropyl)histidine synthase (EC 2.5.1.108). Genes: EYZ11_008276 (A0A4V6RQR7)
  L-histidyl-[translation elongation factor 2] + S-adenosyl-L-methionine = 2-[(3S)-amino-3-carboxypropyl]-L-histidyl-[translation elongation factor 2] + S-methyl-5'-thioadenosine + H(+) [RHEA:36783]
Member: diphthine methyl ester synthase (EC 2.1.1.314). Genes: EYZ11_000014 (A0A4S3JY17)
  2-[(3S)-amino-3-carboxypropyl]-L-histidyl-[translation elongation factor 2] + 4 S-adenosyl-L-methionine = diphthine methyl ester-[translation elongation factor 2] + 4 S-adenosyl-L-homocysteine + 3 H(+) [RHEA:42652]
Member. Genes: EYZ11_004922 (A0A4S3JLM1)
  2 [3Fe-4S](0)-[protein] + 2 Fe(2+)-[Dph3] + NADH = 2 [4Fe-4S](1+)-[protein] + 2 [Dph3] + NAD(+) + H(+) [RHEA:71239]
  [3Fe-4S](1+)-[protein] + Fe(2+)-[Dph3] = [3Fe-4S](0)-[protein] + Fe(3+)-[Dph3] [RHEA:71235]
Other members. Genes: EYZ11_004070 (A0A4S3JLJ3), EYZ11_002403 (A0A4S3JR52)

Pathway: peptidyl-diphthamide biosynthesis (protein modification) in Aspergillus tanneri.
